Tryptophan metabolism in Prevotella copri 2 (metagenomic species pangenome msp_0224)
Subsystem of Gut microbiome atlas model msp_0224, a genome-scale metabolic model of Prevotella copri 2 (metagenomic species pangenome msp_0224). It holds 15 reactions.
The model file names no subsystems; reactions are grouped by the subsystem or pathway that their identifiers have in BiGG, VMH, KEGG or MetaCyc, so a group may be only a fragment of its pathway.

reaction | equation | compartment | EC | gene rule | PMID
rxn00473: L-Tryotophan indole-lyase (deaminating) | H2O + L-Tryptophan => NH3 + Pyruvate + indol | cytosol | 4.1.99.1 | - | -
rxn00479: L-Tryptophan:oxygen 2-oxidoreductase(decarboxylating) | O2 + L-Tryptophan => H2O + CO2 + Indole-3-acetamide | cytosol | 1.13.12.3 | - | -
rxn02222: Indole-3-acetamide amidohydrolase | H2O + Indole-3-acetamide => NH3 + Indoleacetate | cytosol | 3.5.1.4 | - | -
rxn02219: 3-Indoleacetonitrile aminohydrolase | 2 H2O + 3-Indoleacetonitrile <=> NH3 + Indoleacetate | cytosol | 3.5.5.1 | - | -
rxn00484: L-Tryptophan decarboxy-lyase | L-Tryptophan + H+ => CO2 + Tryptamine | cytosol | 4.1.1.28 | - | -
rxn00729: N-Formylanthranilate amidohydrolase | H2O + Formylanthranilate <=> Formate + H+ + Anthranilate | cytosol | 3.5.1.9 | - | -
rxn01437: N-Formyl-L-kynurenine amidohydrolase | H2O + N-Formylkynurenine <=> Formate + H+ + L-Kynurenine | cytosol | 3.5.1.9 | - | -
rxn03362: Aryl-formylamine amidohydrolase | H2O + 5-Hydroxy-N-formylkynurenine <=> Formate + H+ + 5-Hydroxykynurenine | cytosol | 3.5.1.9 | - | -
rxn03360: 5-Hydroxykynurenamine decarboxy-lyase | H+ + 5-Hydroxykynurenine => CO2 + 5-Hydroxykynurenamine | cytosol | 4.1.1.28 | - | -
rxn01937: Indole-3-acetaldehyde:NAD+ oxidoreductase | H2O + NAD + Indoleacetaldehyde => NADH + 2 H+ + Indoleacetate | cytosol | 1.2.1.3 | - | -
rxn01948: 5-Hydroxy-L-tryptophan decarboxy-lyase | H+ + 5-Hydroxy-L-tryptophan => CO2 + Serotonin | cytosol | 4.1.1.28 | - | -
rxn02244: S-Adenosyl-L-homocysteine:N-acetylserotonin O-methyltransferase | S-Adenosyl-L-methionine + N-Acetylserotonin => S-Adenosyl-homocysteine + H+ + Melatonin | cytosol | 2.1.1.4 | - | -
rxn03003: 2-Amino-3-carboxymuconate semialdehyde carboxy-lyase | 2 H+ + 2-Amino-3-carboxymuconate semialdehyde <=> CO2 + 2-Aminomuconate semialdehyde | cytosol | 4.1.1.45 | - | -
rxn03354: 5-Hydroxyindoleacetaldehyde:NAD+ oxidoreductase | H2O + NAD + 5-Hydroxyindoleacetaldehyde => NADH + 2 H+ + 5-Hydroxyindoleacetate | cytosol | 1.2.1.3 | - | -
rxn03356: S-Adenosyl-L-methionine:N-acetylserotonin O-methyltransferase | S-Adenosyl-L-methionine + 5-Hydroxyindoleacetate => S-Adenosyl-homocysteine + H+ + 5-Methoxyindoleacetate | cytosol | 2.1.1.4 | - | -